Tetrahydrofolate biosynthesis in Stieleria marina

Class: Cofactor biosynthesis. Proteins placed by automatic annotation (unreviewed entries).

Sub-pathway: 7,8-dihydrofolate from 2-amino-4-hydroxy-6-hydroxymethyl-7,8-dihydropteridine diphosphate and 4-aminobenzoate
Step 1 of 2: dihydropteroate synthase (EC 2.5.1.15). Genes: folP (K239x_15100, A0A517NR15)
  (7,8-dihydropterin-6-yl)methyl diphosphate + 4-aminobenzoate = 7,8-dihydropteroate + diphosphate [RHEA:19949]

Sub-pathway: 5,6,7,8-tetrahydrofolate from 7,8-dihydrofolate
Step 1 of 1: dihydrofolate reductase (EC 1.5.1.3). Genes: dhfrIII (K239x_13440, A0A517NQJ5)
  (6S)-5,6,7,8-tetrahydrofolate + NADP(+) = 7,8-dihydrofolate + NADPH + H(+) [RHEA:15009]

Not placed at a step:
Other members. Genes: folK (K239x_18500, A0A517NRX2)
